N(7)-methylguanine-tRNA biosynthesis in Petrotoga halophila DSM 16923

Class: tRNA modification. Proteins placed by automatic annotation (unreviewed entries).

Member: tRNA (guanine(46)-N(7))-methyltransferase (EC 2.1.1.33). Genes: trmB (AA81_08555, A0A2S5EGD8), trmB (AA81_08530, A0A2S5EGE3)
  guanosine(46) in tRNA + S-adenosyl-L-methionine = N(7)-methylguanosine(46) in tRNA + S-adenosyl-L-homocysteine [RHEA:42708]
